Organism: Mariluticola halotolerans LMO-2, genome GCF_021611515.1 (Alphaproteobacteria); 18 of 23 orthologous groups of one pathway present.

- AroG1, 3-deoxy-D-arabino-heptulosonate 7-phosphate (DAHP) synthase (COG0722; EC 2.5.1.54): L1P08_RS00155 (WP_303617995.1, 368 aa)
- AroG2, 3-deoxy-D-arabino-heptulosonate 7-phosphate (DAHP) synthase (COG3200; EC 2.5.1.54): L1P08_RS02075 (WP_303619476.1, 460 aa)
- AroB, 3-dehydroquinate synthetase (COG0337; EC 4.2.3.4): L1P08_RS12750 (WP_303617388.1, 371 aa)
- AroQ, 3-dehydroquinate dehydratase (COG0757; EC 4.2.1.10): L1P08_RS01965 (WP_303618334.1, 150 aa), L1P08_RS02590 (WP_303618454.1, 148 aa)
- AroE, Shikimate 5-dehydrogenase (COG0169; EC 1.1.1.25): L1P08_RS01995 (WP_303618340.1, 283 aa), L1P08_RS11155 (WP_303617089.1, 276 aa), L1P08_RS14330 (WP_303617666.1, 267 aa)
- AroK, Shikimate kinase (COG0703; EC 2.7.1.71): L1P08_RS12755 (WP_303617389.1, 190 aa)
- AroA, 5-enolpyruvylshikimate-3-phosphate synthase (COG0128; EC 2.5.1.19): L1P08_RS09890 (WP_303616854.1, 451 aa)
- AroC, Chorismate synthase (COG0082; EC 4.2.3.5): L1P08_RS07390 (WP_303619356.1, 368 aa)
- PheA, Chorismate mutase (COG1605; EC 5.4.99.5): L1P08_RS04290 (WP_303618768.1, 103 aa)
- PheA2, Prephenate dehydratase (COG0077; EC 4.2.1.51): L1P08_RS09065 (WP_303616703.1, 278 aa)
- TyrA, Prephenate dehydrogenase (COG0287; EC 1.3.1.12): L1P08_RS12410 (WP_303617324.1, 311 aa)
- TrpE, Anthranilate/para-aminobenzoate synthases component I (COG0147): L1P08_RS03040 (WP_303618534.1, 503 aa)
- PabA, Anthranilate/para-aminobenzoate synthase component II (glutamine amidotransferase) (COG0512): L1P08_RS03035 (WP_303618533.1, 198 aa)
- TrpD, Anthranilate phosphoribosyltransferase glycosyltransferase domain (COG0547; EC 2.4.2.18): L1P08_RS03030 (WP_303618532.1, 336 aa)
- TrpF, Phosphoribosylanthranilate isomerase (COG0135; EC 5.3.1.24): L1P08_RS09925 (WP_303616861.1, 218 aa)
- TrpC, Indole-3-glycerol phosphate synthase (COG0134; EC 4.1.1.48): L1P08_RS03025 (WP_303618531.1, 266 aa)
- TrpA, Tryptophan synthase alpha chain (COG0159; EC 4.2.1.20): L1P08_RS09935 (WP_303616862.1, 275 aa)
- TrpB, Tryptophan synthase beta chain (COG0133; EC 4.2.1.20): L1P08_RS09930 (WP_303619539.1, 404 aa)
Not found in this genome: AroGA (COG2876), AroD (COG0710), AroK2 (COG1685), AroH (COG4401), TrpB2 (COG1350)

Pathway or system: Aromatic amino acid biosynthesis.
